XMP biosynthesis via de novo pathway in Priestia megaterium QM B1551

Class: Purine metabolism. Proteins placed by automatic annotation (unreviewed entries).

Sub-pathway: XMP from IMP
Step 1 of 1: IMP dehydrogenase (EC 1.1.1.205). Genes: guaB (BMQ_0013, D5DUR5)
  IMP + NAD(+) + H2O = XMP + NADH + H(+) [RHEA:11708]
